Organism: Sodiomyces alkalinus F11. Proteins placed by automatic annotation (unreviewed entries).

Sub-pathway: L-arginine from L-ornithine and carbamoyl phosphate
Step 3 of 3: argininosuccinate lyase (EC 4.3.2.1). Genes: SODALDRAFT_312851 (A0A3N2PUV8)
  2-(N(omega)-L-arginino)succinate = fumarate + L-arginine [RHEA:24020]

Sub-pathway: N(2)-acetyl-L-ornithine from L-glutamate
Step 1 of 4: amino-acid N-acetyltransferase (EC 2.3.1.1). Genes: SODALDRAFT_317911 (A0A3N2PJV7)
  L-glutamate + acetyl-CoA = N-acetyl-L-glutamate + CoA + H(+) [RHEA:24292]
Step 1 of 4: amino-acid N-acetyltransferase (EC 2.3.1.1); glutamate N-acetyltransferase (EC 2.3.1.35). Genes: SODALDRAFT_332615 (A0A3N2PXH8)
  L-glutamate + acetyl-CoA = N-acetyl-L-glutamate + CoA + H(+) [RHEA:24292]
  N(2)-acetyl-L-ornithine + L-glutamate = N-acetyl-L-glutamate + L-ornithine [RHEA:15349]

Not placed at a step:
Other members. Genes: SODALDRAFT_79503 (A0A3N2PL07), SODALDRAFT_283888 (A0A3N2PM12), SODALDRAFT_330292 (A0A3N2Q1C5)

Pathway: L-arginine biosynthesis (amino-acid biosynthesis) in Sodiomyces alkalinus F11.
